Organism: Allobosea thiooxidans. Proteins placed by automatic annotation (unreviewed entries).

Member: 3-hydroxyisobutyrate dehydrogenase (EC 1.1.1.31). Genes: ARD30_16085 (A0A0Q3SXI7)
  3-hydroxy-2-methylpropanoate + NAD(+) = 2-methyl-3-oxopropanoate + NADH + H(+) [RHEA:17681]

Pathway: L-valine degradation (amino-acid degradation) in Allobosea thiooxidans.
